# C5-Branched dibasic acid metabolism - Capnocytophaga ochracea
KEGG pathway coc00660
Organism: Capnocytophaga ochracea (Prokaryotes > Bacteria > Bacteroidota > Capnocytophaga)
Derived from the reference map by orthology, which does not show that the pathway is active here.
Only part of this genome's gene assignments is listed here.
Class: Metabolism > Carbohydrate metabolism

## Reactions
  Itaconate <=> Itaconyl-CoA. ATP + Itaconate + CoA <=> ADP + Orthophosphate + Itaconyl-CoA (R02404, EC 6.2.1.5). Catalysed by succinyl-CoA synthetase alpha subunit: Coch_0060; succinyl-CoA synthetase beta subunit: Coch_1730.
